RNA processing > pre-mRNA splicing > U6-associated LSm accessory ribonucleoprotein complex > component LSm6
Saccharum spontaneum, MapMan bin assignment (PLAZA 5.0)

Identifier: 16.2.3.6
Parent bin: RNA processing > pre-mRNA splicing > U6-associated LSm accessory ribonucleoprotein complex

Genes assigned to this bin (4):
Sspon.05G0026360-2C, Sspon.05G0026360-1P, Sspon.05G0026360-1B, Sspon.05G0026360-3D
